Organism: Arabidopsis thaliana
Source: MapMan bin assignment (MapMan store resource 532)

Genes assigned to this bin (1):
- SPP

MapMan bin: Protein modification > targeting peptide maturation > plastid > stromal processing peptidase (SPP)
Identifier: 18.11.3.5
Parent bin: Protein modification > targeting peptide maturation > plastid
